MapMan bin: Solute transport > carrier-mediated transport > MFS superfamily > nitrate transporter (NRT2)
Species: Populus trichocarpa
Database: MapMan bin assignment (PLAZA 5.0)
Identifier: 24.2.2.10
Parent bin: Solute transport > carrier-mediated transport > MFS superfamily

Genes assigned to this bin (7):
LOC127904875, LOC7457762, LOC7457764, LOC7458066, LOC7463307, LOC7463308, LOC7487860
